UDP-alpha-D-glucuronate biosynthesis in Methanoregula boonei 6A8

Class: Nucleotide-sugar biosynthesis. Proteins placed by automatic annotation (unreviewed entries).

Sub-pathway: UDP-alpha-D-glucuronate from UDP-alpha-D-glucose
Step 1 of 1: UDP-glucose 6-dehydrogenase (EC 1.1.1.22). Genes: Mboo_1764 (A7I969)
  UDP-alpha-D-glucose + 2 NAD(+) + H2O = UDP-alpha-D-glucuronate + 2 NADH + 3 H(+) [RHEA:23596]
